Pyridoxine 5'-phosphate biosynthesis in Baryphthengus martii

Class: Cofactor biosynthesis. Proteins placed by automatic annotation (unreviewed entries).

Sub-pathway: pyridoxine 5'-phosphate from D-erythrose 4-phosphate
Step 3 of 5: phosphoserine transaminase (EC 2.6.1.52). Genes: Psat1 (BARMAR_R02692, A0A7K9EHR3)
  O-phospho-L-serine + 2-oxoglutarate = 3-phosphooxypyruvate + L-glutamate [RHEA:14329]
